# Multi-process regulation > circadian clock system > core oscillator protein (LHY/CCA1)

Organism: Actinidia chinensis
Source: MapMan bin assignment (PLAZA 5.0)

Genes assigned to this bin (2):
- Actinidia01529
- Actinidia28507

Identifier: 27.1.1
Parent bin: Multi-process regulation > circadian clock system
